Organism: Brassica oleracea
Source: MapMan bin assignment (PLAZA 5.0)

Genes assigned to this bin (1):
- BolC9t56722H

MapMan bin: Cell cycle organisation > mitosis and meiosis > sister chromatid separation > spindle assembly checkpoint machinery > checkpoint protein (MAD1)
Identifier: 13.3.4.5.3
Parent bin: Cell cycle organisation > mitosis and meiosis > sister chromatid separation > spindle assembly checkpoint machinery
